Organism: Utricularia gibba
Source: MapMan bin assignment (PLAZA 5.0)

Genes assigned to this bin (2):
- unitig_0.g2353
- unitig_21.g20017

MapMan bin: Amino acid metabolism > biosynthesis > aspartate family > aspartate-derived amino acids > methionine > salvage pathway > methylthioadenosine nucleosidase (MTN)
Identifier: 4.1.2.2.6.4.1
Parent bin: Amino acid metabolism > biosynthesis > aspartate family > aspartate-derived amino acids > methionine > salvage pathway
